Organism: Olea europaea
Source: MapMan bin assignment (PLAZA 5.0)

Guanylyltransferase (2):
Oeu027201.4, Oeu035604.1

MapMan bin: RNA processing > RNA modification > histidine-tRNA maturation
Identifier: 16.5.10
Parent bin: RNA processing > RNA modification
Child terms with annotated genes: RNA processing > RNA modification > histidine-tRNA maturation > histidine-tRNA guanylyltransferase (ICA) (2)
